AGORA2 Gorillibacterium timonense CSUR P2011: Arginine and proline metabolism
Organism: Gorillibacterium timonense CSUR P2011
20 reactions and 17 genes.
Reactions are grouped by the subsystem they have in other AGORA2 strains.

- trans-Aconitate + S-Adenosyl-L-methionine -> E-3-carboxy-2-pentenedioate 6-methyl ester + S-Adenosyl-L-homocysteine in the cytoplasm. Trans-aconitate methyltransferase (EC 2.1.1.144), encoded by BN2684_RS15335.
- N(2)-acetyl-L-ornithine + 2-Oxoglutarate <-> 2-acetamido-5-oxopentanoate + L-glutamate in the cytoplasm. acetylornithine transaminase (EC 2.6.1.11), encoded by BN2684_RS01380.
- ATP + L-glutamate -> ADP + L-Glutamate 5-phosphate in the cytoplasm. glutamate 5-kinase (EC 2.7.2.11), encoded by BN2684_RS07770.
- L-Glutamate 5-phosphate + proton + Nicotinamide adenine dinucleotide phosphate - reduced <-> L-Glutamate 5-semialdehyde + Nicotinamide adenine dinucleotide phosphate + hydrogenphosphate in the cytoplasm. Glutamate-5-semialdehyde dehydrogenase, reversible (EC 1.2.1.41), encoded by BN2684_RS07775.
- N(2)-acetyl-L-ornithine + L-glutamate <-> N-acetyl-L-glutamate(2-) + Ornithine in the cytoplasm. ornithine transacetylase (EC 2.3.1.35), encoded by BN2684_RS01370.
- N-acetyl-L-glutamate(2-) + ATP -> N-acetyl-L-gamma-glutamyl phosphate(3-) + ADP in the cytoplasm. acetylglutamate kinase (EC 2.7.2.8), encoded by BN2684_RS01375.
- Ornithine -> Ammonium + L-proline in the cytoplasm. ornithine cyclodeaminase (EC 4.3.1.12), encoded by BN2684_RS15675.
- Nicotinamide adenine dinucleotide phosphate + L-proline <-> 1-Pyrroline-5-carboxylate + 2 proton + Nicotinamide adenine dinucleotide phosphate - reduced in the cytoplasm. L-ProlineNADP+ 5-oxidoreductase (EC 1.5.1.2), encoded by BN2684_RS07780 or BN2684_RS09650.
- Nicotinamide adenine dinucleotide + L-proline -> 1-Pyrroline-5-carboxylate + 2 proton + Nicotinamide adenine dinucleotide - reduced in the cytoplasm. L-ProlineNAD+ 5-Oxidoreductase (EC 1.5.1.2, 1.5.99.8), encoded by BN2684_RS07780.
- 4-Guanidinobutanamide + Water -> 4-Guanidinobutanoate + Ammonium in the cytoplasm. amidase (EC 3.5.1.4), encoded by BN2684_RS21935.
- Water + 2-Phenylacetamide -> Ammonium + phenylacetate in the cytoplasm. amidase (EC 3.5.1.4), encoded by BN2684_RS21935.
- Acetamide + Water -> Acetate + Ammonium in the cytoplasm. amidase (EC 3.5.1.4), encoded by BN2684_RS21935.
- Acrylamide + Water -> acrylate + Ammonium in the cytoplasm. amidase (EC 3.5.1.4), encoded by BN2684_RS21935.
- L-arginine + proton -> agmatinium(2+) + Carbon dioxide in the cytoplasm. arginine decarboxylase (EC 4.1.1.19), encoded by BN2684_RS08440.
- agmatinium(2+) + Water -> N-Carbamoylputrescine + Ammonium in the cytoplasm. Agmantine deiminase (EC 3.5.3.12), encoded by BN2684_RS03510.
- Water + 2 proton + N-Carbamoylputrescine -> Carbon dioxide + Ammonium + Putrescine in the cytoplasm. N-Carbamoylputrescine amidase (EC 3.5.1.53), encoded by BN2684_RS03515.
- L-Aspartate 4-semialdehyde + Nicotinamide adenine dinucleotide phosphate - reduced + Putrescine <-> Carboxyspermidine + Water + Nicotinamide adenine dinucleotide phosphate in the cytoplasm. carboxyspermidine:NADP+ oxidoreductase (EC 1.5.1.43), encoded by BN2684_RS11465.
- Carboxyspermidine + 2 proton -> Carbon dioxide + Spermidine in the cytoplasm. carboxyspermidine decarboxylase (EC 4.1.1, 4.1.1.96), encoded by BN2684_RS11460.
- 4-hydroxy-2-oxoglutarate(2-) <-> glyoxylate + Pyruvate in the cytoplasm. 2-dehydro-3-deoxy-phosphogluconate aldolase (EC 4.1.2.14), encoded by BN2684_RS13125 and BN2684_RS13125.
- 5-Methylthioadenosine + Water -> 5-Methylthio-D-ribose + Adenine in the cytoplasm. methylthioadenosine nucleosidase (EC 3.2.2.16), encoded by BN2684_RS08350 and BN2684_RS08350.

Genes: BN2684_RS01375, BN2684_RS15335, BN2684_RS01380, BN2684_RS03510, BN2684_RS21935, BN2684_RS08440, BN2684_RS11460, BN2684_RS11465, BN2684_RS13125, BN2684_RS07775, BN2684_RS07770, BN2684_RS08350, BN2684_RS03515, BN2684_RS15675, BN2684_RS01370, BN2684_RS07780, BN2684_RS09650